One subsystem of Hypericibacter-adhaerens (paromita98/RECONSTRUCTION-OF-GENOME-SCALE-METABOLIC-MODEL), a genome-scale metabolic model of Hypericibacter adhaerens: 42 reactions and 39 genes.

1. 2,5-dioxopentanoate:NADP+ 5-oxidoreductase, EC 1.2.1.3, 1.1.1.70
   H2O + NADP + 2,5-Dioxopentanoate <=> 2 H+ + 2-Oxoglutarate + NADPH  (cytosol)
   Genes: NZ_CP042582_1_1089426_1090826 or NZ_CP042582_1_1453657_1452206 or NZ_CP042582_1_1991467_1992936 or NZ_CP042582_1_2425901_2427379 or NZ_CP042582_1_2951513_2950020 or NZ_CP042582_1_2965611_2967056 or NZ_CP042582_1_3060313_3058838 or NZ_CP042582_1_3361467_3360052 or NZ_CP042582_1_4032041_4030596 or NZ_CP042582_1_4076537_4075089 or NZ_CP042582_1_4664060_4662630 or NZ_CP042582_1_5062101_5063570 or NZ_CP042582_1_5118402_5119871 or NZ_CP042582_1_5321952_5320549 or NZ_CP042582_1_5355824_5357293 or NZ_CP042582_1_714560_713142 or NZ_CP042582_1_716219_714801 or NZ_CP042582_1_722173_720722 or NZ_CP042582_1_957143_958567

2. Acetaldehyde:NAD+ oxidoreductase, EC 1.2.1.5
   H2O + NAD + Acetaldehyde => 2 H+ + NADH + Acetate  (cytosol)
   Genes: NZ_CP042582_1_1089426_1090826 or NZ_CP042582_1_1453657_1452206 or NZ_CP042582_1_1991479_1992948 or NZ_CP042582_1_2425901_2427379 or NZ_CP042582_1_2951513_2950020 or NZ_CP042582_1_2965782_2967065 or NZ_CP042582_1_3060313_3058838 or NZ_CP042582_1_3361473_3360076 or NZ_CP042582_1_4032050_4030602 or NZ_CP042582_1_4076537_4075089 or NZ_CP042582_1_5062101_5063570 or NZ_CP042582_1_5118414_5119880 or NZ_CP042582_1_5355824_5357293 or NZ_CP042582_1_714560_713142 or NZ_CP042582_1_716219_714801 or NZ_CP042582_1_722167_720719 or NZ_CP042582_1_957101_958552

3. 3-aminopropanal:NAD+ oxidoreductase, EC 1.2.1.5
   2 H+ + NADH + beta-Alanine <=> H2O + NAD + 3-Aminopropanal  (cytosol)
   Genes: NZ_CP042582_1_1089426_1090826 or NZ_CP042582_1_1453657_1452206 or NZ_CP042582_1_1991479_1992948 or NZ_CP042582_1_2425901_2427379 or NZ_CP042582_1_2951513_2950020 or NZ_CP042582_1_2965602_2967047 or NZ_CP042582_1_3060313_3058838 or NZ_CP042582_1_3361473_3360076 or NZ_CP042582_1_4032050_4030602 or NZ_CP042582_1_4076537_4075089 or NZ_CP042582_1_5062101_5063570 or NZ_CP042582_1_5118402_5119871 or NZ_CP042582_1_5355824_5357293 or NZ_CP042582_1_714560_713142 or NZ_CP042582_1_716219_714801 or NZ_CP042582_1_722167_720719 or NZ_CP042582_1_957101_958552

4. D-Glyceraldehyde:NAD+ oxidoreductase, EC 1.2.1.3, 1.1.1.70
   H2O + NAD + D-Glyceraldehyde => 2 H+ + NADH + Glycerate  (cytosol)
   Genes: NZ_CP042582_1_1089426_1090826 or NZ_CP042582_1_1453657_1452206 or NZ_CP042582_1_1991488_1992942 or NZ_CP042582_1_2425901_2427379 or NZ_CP042582_1_2951513_2950020 or NZ_CP042582_1_2965602_2967047 or NZ_CP042582_1_3060313_3058838 or NZ_CP042582_1_3361467_3360052 or NZ_CP042582_1_4032050_4030602 or NZ_CP042582_1_4076537_4075089 or NZ_CP042582_1_5062143_5063585 or NZ_CP042582_1_5118402_5119871 or NZ_CP042582_1_5355824_5357293 or NZ_CP042582_1_714560_713142 or NZ_CP042582_1_716219_714801 or NZ_CP042582_1_722218_720725 or NZ_CP042582_1_957143_958567

5. 4-Aminobutyraldehyde:NAD+ oxidoreductase, EC 1.2.1.3, 1.1.1.70
   H2O + NADP + 4-Aminobutanal => 2 H+ + NADPH + GABA  (cytosol)
   Genes: NZ_CP042582_1_1089426_1090826 or NZ_CP042582_1_1453657_1452206 or NZ_CP042582_1_1991488_1992942 or NZ_CP042582_1_2425901_2427379 or NZ_CP042582_1_2951513_2950020 or NZ_CP042582_1_2965602_2967047 or NZ_CP042582_1_3060313_3058838 or NZ_CP042582_1_3361467_3360052 or NZ_CP042582_1_4032050_4030602 or NZ_CP042582_1_4076537_4075089 or NZ_CP042582_1_5062143_5063585 or NZ_CP042582_1_5118402_5119871 or NZ_CP042582_1_5355824_5357293 or NZ_CP042582_1_714560_713142 or NZ_CP042582_1_716219_714801 or NZ_CP042582_1_722218_720725 or NZ_CP042582_1_957143_958567

6. Tryptamine:oxygen oxidoreductase(deaminating)(flavin-containing), EC 1.4.3.4, 1.4.3.9
   H2O + O2 + Tryptamine => H2O2 + NH3 + Indoleacetaldehyde  (cytosol)

7. Indole-3-acetaldehyde:NAD+ oxidoreductase, EC 1.2.1.3, 1.1.1.70
   H2O + NAD + Indoleacetaldehyde <=> 2 H+ + NADH + Indoleacetate  (cytosol)
   Genes: NZ_CP042582_1_1089426_1090826 or NZ_CP042582_1_1453657_1452206 or NZ_CP042582_1_1991488_1992942 or NZ_CP042582_1_2425901_2427379 or NZ_CP042582_1_2951513_2950020 or NZ_CP042582_1_2965602_2967047 or NZ_CP042582_1_3060313_3058838 or NZ_CP042582_1_3361467_3360052 or NZ_CP042582_1_4032050_4030602 or NZ_CP042582_1_4076537_4075089 or NZ_CP042582_1_5062143_5063585 or NZ_CP042582_1_5118402_5119871 or NZ_CP042582_1_5355824_5357293 or NZ_CP042582_1_714560_713142 or NZ_CP042582_1_716219_714801 or NZ_CP042582_1_722218_720725 or NZ_CP042582_1_957143_958567

8. indole-3-ethanol:NADP+ oxidoreductase, EC 1.1.1.2
   NADP + Tryptophol <=> H+ + NADPH + Indoleacetaldehyde  (cytosol)
   Genes: NZ_CP042582_1_2697268_2696261

9. Tyramine:oxygen oxidoreductase(deaminating)(flavin-containing), EC 1.4.3.4, 1.4.3.9
   H2O + O2 + Tyramine => H2O2 + NH3 + 4-Hydroxyphenylacetaldehyde  (cytosol)

10. Aminoacetone:oxygen oxidoreductase(deaminating)(flavin-containing), EC 1.4.3.4, 1.4.3.9
   H2O + O2 + Aminoacetone => H2O2 + NH3 + 2-Oxopropanal  (cytosol)

11. 4-[(1R)-2-Amino-1-hydroxyethyl]-1,2-benzenediol:oxygen oxidoreductase(deaminating)(flavin-containing), EC 1.4.3.4, 1.4.3.9
   H2O + O2 + Arterenol => H2O2 + NH3 + 3,4-Dihydroxymandelaldehyde  (cytosol)

12. 3,4-Dihydroxymandelaldehyde:NAD+ oxidoreductase, EC 1.2.1.5
   H2O + NAD + 3,4-Dihydroxymandelaldehyde <=> 2 H+ + NADH + Dihydroxymandelic acid  (cytosol)
   Genes: NZ_CP042582_1_1089426_1090826 or NZ_CP042582_1_1453657_1452206 or NZ_CP042582_1_1991479_1992948 or NZ_CP042582_1_2425901_2427379 or NZ_CP042582_1_2951513_2950020 or NZ_CP042582_1_2965782_2967065 or NZ_CP042582_1_3060313_3058838 or NZ_CP042582_1_3361473_3360076 or NZ_CP042582_1_4032050_4030602 or NZ_CP042582_1_4076537_4075089 or NZ_CP042582_1_5062101_5063570 or NZ_CP042582_1_5118414_5119880 or NZ_CP042582_1_5355824_5357293 or NZ_CP042582_1_714560_713142 or NZ_CP042582_1_716219_714801 or NZ_CP042582_1_722167_720719 or NZ_CP042582_1_957101_958552

13. 4-aminobutanal:NAD+ 1-oxidoreductase, EC 1.2.1.3, 1.1.1.70
   H2O + NAD + 4-Aminobutanal => 2 H+ + NADH + GABA  (cytosol)
   Genes: NZ_CP042582_1_1089426_1090826 or NZ_CP042582_1_1453657_1452206 or NZ_CP042582_1_1991488_1992942 or NZ_CP042582_1_2425901_2427379 or NZ_CP042582_1_2951513_2950020 or NZ_CP042582_1_2965602_2967047 or NZ_CP042582_1_3060313_3058838 or NZ_CP042582_1_3361467_3360052 or NZ_CP042582_1_4032050_4030602 or NZ_CP042582_1_4076537_4075089 or NZ_CP042582_1_5062143_5063585 or NZ_CP042582_1_5118402_5119871 or NZ_CP042582_1_5355824_5357293 or NZ_CP042582_1_714560_713142 or NZ_CP042582_1_716219_714801 or NZ_CP042582_1_722173_720722 or NZ_CP042582_1_957143_958567

14. Phenethylamine:oxygen oxidoreductase (deaminating), EC 1.4.3.4, 1.4.3.9
   H2O + O2 + Phenethylamine => H2O2 + NH3 + alpha-Tolualdehyde  (cytosol)

15. 5-Hydroxytryptamine:oxygen oxidoreductase(deaminating)(flavin-containing), EC 1.4.3.4, 1.4.3.9
   H2O + O2 + Serotonin => H2O2 + NH3 + 5-Hydroxyindoleacetaldehyde  (cytosol)

16. 5-Hydroxyindoleacetaldehyde:NAD+ oxidoreductase, EC 1.2.1.3, 1.1.1.70
   H2O + NAD + 5-Hydroxyindoleacetaldehyde <=> 2 H+ + NADH + 5-Hydroxyindoleacetate  (cytosol)
   Genes: NZ_CP042582_1_1089426_1090826 or NZ_CP042582_1_1453657_1452206 or NZ_CP042582_1_1991488_1992942 or NZ_CP042582_1_2425901_2427379 or NZ_CP042582_1_2951513_2950020 or NZ_CP042582_1_2965602_2967047 or NZ_CP042582_1_3060313_3058838 or NZ_CP042582_1_3361467_3360052 or NZ_CP042582_1_4032050_4030602 or NZ_CP042582_1_4076537_4075089 or NZ_CP042582_1_5062143_5063585 or NZ_CP042582_1_5118402_5119871 or NZ_CP042582_1_5355824_5357293 or NZ_CP042582_1_714560_713142 or NZ_CP042582_1_716219_714801 or NZ_CP042582_1_722218_720725 or NZ_CP042582_1_957143_958567

17. 4-[(1R)-1-Hydroxy-2-(methylamino)ethyl]-1,2-benzenediol:oxygen oxidoreductase(deaminating)(flavin-containing), EC 1.4.3.4, 1.4.3.9
   H2O + O2 + L-Adrenaline => H2O2 + Methanamine + 3,4-Dihydroxymandelaldehyde  (cytosol)

18. 2-Propyn-1-al:NAD+ oxidoreductase, EC 1.2.1.3, 1.1.1.70
   H2O + NAD + 2-Propyn-1-al <=> 2 H+ + NADH + Propynoate  (cytosol)
   Genes: NZ_CP042582_1_1089426_1090826 or NZ_CP042582_1_1453657_1452206 or NZ_CP042582_1_1991488_1992942 or NZ_CP042582_1_2425901_2427379 or NZ_CP042582_1_2951513_2950020 or NZ_CP042582_1_2965602_2967047 or NZ_CP042582_1_3060313_3058838 or NZ_CP042582_1_3361467_3360052 or NZ_CP042582_1_4032050_4030602 or NZ_CP042582_1_4076537_4075089 or NZ_CP042582_1_5062143_5063585 or NZ_CP042582_1_5118402_5119871 or NZ_CP042582_1_5355824_5357293 or NZ_CP042582_1_714560_713142 or NZ_CP042582_1_716219_714801 or NZ_CP042582_1_722218_720725 or NZ_CP042582_1_957143_958567

19. D-Glucuronolactone:NAD+ oxidoreductase, EC 1.2.1.3, 1.1.1.70
   2 H2O + NAD + Glucurone => 3 H+ + NADH + D-Glucarate  (cytosol)
   Genes: NZ_CP042582_1_1089426_1090826 or NZ_CP042582_1_1453657_1452206 or NZ_CP042582_1_1991488_1992942 or NZ_CP042582_1_2425901_2427379 or NZ_CP042582_1_2951513_2950020 or NZ_CP042582_1_2965602_2967047 or NZ_CP042582_1_3060313_3058838 or NZ_CP042582_1_3361467_3360052 or NZ_CP042582_1_4032050_4030602 or NZ_CP042582_1_4076537_4075089 or NZ_CP042582_1_5062143_5063585 or NZ_CP042582_1_5118402_5119871 or NZ_CP042582_1_5355824_5357293 or NZ_CP042582_1_714560_713142 or NZ_CP042582_1_716219_714801 or NZ_CP042582_1_722218_720725 or NZ_CP042582_1_957143_958567

20. 4-Trimethylammoniobutanal:NAD+ 1-oxidoreductase, EC 1.2.1.3, 1.1.1.70
   H2O + NAD + 4-Trimethylammoniobutanal <=> 2 H+ + NADH + gamma-butyrobetaine  (cytosol)
   Genes: NZ_CP042582_1_1089426_1090826 or NZ_CP042582_1_1453657_1452206 or NZ_CP042582_1_1991479_1992948 or NZ_CP042582_1_2425901_2427379 or NZ_CP042582_1_2951513_2950020 or NZ_CP042582_1_2965629_2967080 or NZ_CP042582_1_3060313_3058838 or NZ_CP042582_1_3361467_3360052 or NZ_CP042582_1_4032008_4030599 or NZ_CP042582_1_4076537_4075089 or NZ_CP042582_1_4664108_4662582 or NZ_CP042582_1_5062143_5063585 or NZ_CP042582_1_5118414_5119880 or NZ_CP042582_1_5321901_5320552 or NZ_CP042582_1_5355824_5357293 or NZ_CP042582_1_714560_713142 or NZ_CP042582_1_716219_714801 or NZ_CP042582_1_722155_720719 or NZ_CP042582_1_957143_958567

21. (S)-Methylmalonate semialdehyde:NAD+ oxidoreductase, EC 1.2.1.3, 1.1.1.70
   H2O + NAD + 3-Oxo-2-methylpropanoate <=> 2 H+ + NADH + Methylmalonate  (cytosol)
   Genes: NZ_CP042582_1_1089426_1090826 or NZ_CP042582_1_1453657_1452206 or NZ_CP042582_1_1991488_1992942 or NZ_CP042582_1_2425901_2427379 or NZ_CP042582_1_2951513_2950020 or NZ_CP042582_1_2965602_2967047 or NZ_CP042582_1_3060313_3058838 or NZ_CP042582_1_3361467_3360052 or NZ_CP042582_1_4032050_4030602 or NZ_CP042582_1_4076537_4075089 or NZ_CP042582_1_5062143_5063585 or NZ_CP042582_1_5118402_5119871 or NZ_CP042582_1_5355824_5357293 or NZ_CP042582_1_714560_713142 or NZ_CP042582_1_716219_714801 or NZ_CP042582_1_722218_720725 or NZ_CP042582_1_957143_958567

22. N-Acetylputrescine:oxygen oxidoreductase(deaminating)(flavin-containing), EC 1.4.3.4, 1.4.3.9
   H2O + O2 + N-Acetylputrescine => H2O2 + NH3 + N4-Acetylaminobutanal  (cytosol)

23. N4-Acetylaminobutanal:NAD+ oxidoreductase, EC 1.2.1.3, 1.1.1.70
   H2O + NAD + N4-Acetylaminobutanal <=> 2 H+ + NADH + 4-Acetamidobutanoate  (cytosol)
   Genes: NZ_CP042582_1_1089426_1090826 or NZ_CP042582_1_1453657_1452206 or NZ_CP042582_1_1991488_1992942 or NZ_CP042582_1_2425901_2427379 or NZ_CP042582_1_2951513_2950020 or NZ_CP042582_1_2965602_2967047 or NZ_CP042582_1_3060313_3058838 or NZ_CP042582_1_3361467_3360052 or NZ_CP042582_1_4032050_4030602 or NZ_CP042582_1_4076537_4075089 or NZ_CP042582_1_5062143_5063585 or NZ_CP042582_1_5118402_5119871 or NZ_CP042582_1_5355824_5357293 or NZ_CP042582_1_714560_713142 or NZ_CP042582_1_716219_714801 or NZ_CP042582_1_722218_720725 or NZ_CP042582_1_957143_958567

24. Imidazole acetaldehyde:NAD+ oxidoreductase, EC 1.2.1.3, 1.1.1.70
   H2O + NAD + Imidazole acetaldehyde <=> 2 H+ + NADH + 4-Imidazoleacetate  (cytosol)
   Genes: NZ_CP042582_1_1089426_1090826 or NZ_CP042582_1_1453657_1452206 or NZ_CP042582_1_1991488_1992942 or NZ_CP042582_1_2425901_2427379 or NZ_CP042582_1_2951513_2950020 or NZ_CP042582_1_2965602_2967047 or NZ_CP042582_1_3060313_3058838 or NZ_CP042582_1_3361467_3360052 or NZ_CP042582_1_4032050_4030602 or NZ_CP042582_1_4076537_4075089 or NZ_CP042582_1_5062143_5063585 or NZ_CP042582_1_5118402_5119871 or NZ_CP042582_1_5355824_5357293 or NZ_CP042582_1_714560_713142 or NZ_CP042582_1_716219_714801 or NZ_CP042582_1_722218_720725 or NZ_CP042582_1_957143_958567

25. 4-(2-Aminoethyl)-1,2-benzenediol:oxygen oxidoreductase(deaminating)(flavin-containing), EC 1.4.3.4, 1.4.3.9
   H2O + O2 + Dopamine => H2O2 + NH3 + Protocatechuatealdehyde  (cytosol)

26. 3,4-Dihydroxyphenylacetaldehyde:NAD+ oxidoreductase, EC 1.2.1.29
   H2O + NAD + Protocatechuatealdehyde <=> 2 H+ + NADH + Homoprotocatechuate  (cytosol)
   Genes: NZ_CP042582_1_1089414_1090832 or NZ_CP042582_1_1453657_1452206 or NZ_CP042582_1_1991479_1992948 or NZ_CP042582_1_2425892_2427355 or NZ_CP042582_1_2951513_2950020 or NZ_CP042582_1_2965602_2967047 or NZ_CP042582_1_3060313_3058838 or NZ_CP042582_1_3361473_3360076 or NZ_CP042582_1_4032008_4030599 or NZ_CP042582_1_4076537_4075089 or NZ_CP042582_1_4664084_4662636 or NZ_CP042582_1_5062101_5063570 or NZ_CP042582_1_5118414_5119880 or NZ_CP042582_1_5355824_5357293 or NZ_CP042582_1_714560_713142 or NZ_CP042582_1_716219_714801 or NZ_CP042582_1_722167_720719 or NZ_CP042582_1_957101_958552

27. 3alpha,7alpha-Dihydroxy-5beta-cholestan-26-al:NAD+ oxidoreductase, EC 1.2.1.3, 1.1.1.70
   H2O + NAD + 3alpha,7alpha-Dihydroxy-5beta-cholestan-26-al <=> 2 H+ + NADH + 3alpha,7alpha-Dihydroxy-5beta-cholestanate  (cytosol)
   Genes: NZ_CP042582_1_1089426_1090826 or NZ_CP042582_1_1453657_1452206 or NZ_CP042582_1_1991488_1992942 or NZ_CP042582_1_2425901_2427379 or NZ_CP042582_1_2951513_2950020 or NZ_CP042582_1_2965602_2967047 or NZ_CP042582_1_3060313_3058838 or NZ_CP042582_1_3361467_3360052 or NZ_CP042582_1_4032050_4030602 or NZ_CP042582_1_4076537_4075089 or NZ_CP042582_1_5062143_5063585 or NZ_CP042582_1_5118402_5119871 or NZ_CP042582_1_5355824_5357293 or NZ_CP042582_1_714560_713142 or NZ_CP042582_1_716219_714801 or NZ_CP042582_1_722218_720725 or NZ_CP042582_1_957143_958567

28. N-Methylhistamine:oxygen oxidoreductase (deaminating) (copper-containing), EC 1.4.3.4, 1.4.3.9
   H2O + O2 + 3-Methylhistamine => H2O2 + NH3 + Methylimidazoleacetaldehyde  (cytosol)

29. 3-Methoxytyramine:oxygen oxidoreductase (deaminating) (copper-containing), EC 1.4.3.4, 1.4.3.9
   H2O + O2 + 3-Methoxytyramine => H2O2 + NH3 + 3-Methoxy-4-hydroxyphenylacetaldehyde  (cytosol)

30. L-Normetanephrine:oxygen oxidoreductase (deaminating) (copper-containing), EC 1.4.3.4, 1.4.3.9
   H2O + O2 + L-Normetanephrine => H2O2 + NH3 + 3-Methoxy-4-hydroxyphenylglycolaldehyde  (cytosol)

31. 3-Methoxy-4-hydroxyphenylglycolaldehyde:NAD+ oxidoreductase, EC 1.2.1.5
   H2O + NAD + 3-Methoxy-4-hydroxyphenylglycolaldehyde <=> 2 H+ + NADH + Vanillylmandelic acid  (cytosol)
   Genes: NZ_CP042582_1_1089426_1090826 or NZ_CP042582_1_1453657_1452206 or NZ_CP042582_1_1991479_1992948 or NZ_CP042582_1_2425901_2427379 or NZ_CP042582_1_2951513_2950020 or NZ_CP042582_1_2965782_2967065 or NZ_CP042582_1_3060313_3058838 or NZ_CP042582_1_3361473_3360076 or NZ_CP042582_1_4032050_4030602 or NZ_CP042582_1_4076537_4075089 or NZ_CP042582_1_5062101_5063570 or NZ_CP042582_1_5118414_5119880 or NZ_CP042582_1_5355824_5357293 or NZ_CP042582_1_714560_713142 or NZ_CP042582_1_716219_714801 or NZ_CP042582_1_722167_720719 or NZ_CP042582_1_957101_958552

32. L-Metanephrine:oxygen oxidoreductase (deaminating) (flavin-containing), EC 1.4.3.4, 1.4.3.9
   H2O + O2 + L-Metanephrine => H2O2 + Methanamine + 3-Methoxy-4-hydroxyphenylglycolaldehyde  (cytosol)

33. 3-Hydroxykynurenamine:oxygen oxidoreductase(deaminating)(flavin-containing), EC 1.4.3.4, 1.4.3.9
   O2 + 3-Hydroxykynurenamine => H2O2 + NH3 + Quinoline-4,8-diol  (cytosol)

34. 5-Hydroxykynurenamine:oxygen oxidoreductase(deaminating)(flavin-containing), EC 1.4.3.4, 1.4.3.9
   O2 + 5-Hydroxykynurenamine => H2O2 + NH3 + Quinoline-4,6-diol  (cytosol)

35. Chloroacetaldehyde:NAD+ oxidoreductase, EC 1.2.1.3, 1.1.1.70
   H2O + NAD + 2-Chloroethanal <=> 2 H+ + NADH + Chloroacetic acid  (cytosol)
   Genes: NZ_CP042582_1_1089426_1090826 or NZ_CP042582_1_1453657_1452206 or NZ_CP042582_1_1991488_1992942 or NZ_CP042582_1_2425901_2427379 or NZ_CP042582_1_2951513_2950020 or NZ_CP042582_1_2965602_2967047 or NZ_CP042582_1_3060313_3058838 or NZ_CP042582_1_3361467_3360052 or NZ_CP042582_1_4032050_4030602 or NZ_CP042582_1_4076537_4075089 or NZ_CP042582_1_5062143_5063585 or NZ_CP042582_1_5118402_5119871 or NZ_CP042582_1_5355824_5357293 or NZ_CP042582_1_714560_713142 or NZ_CP042582_1_716219_714801 or NZ_CP042582_1_722218_720725 or NZ_CP042582_1_957143_958567

36. Aldehyde:NAD+ oxidoreductase, EC 1.2.1.3, 1.1.1.70
   H2O + NAD + Perillaldehyde <=> 2 H+ + NADH + Perillic acid  (cytosol)
   Genes: NZ_CP042582_1_1089426_1090826 or NZ_CP042582_1_1453657_1452206 or NZ_CP042582_1_1991488_1992942 or NZ_CP042582_1_2425901_2427379 or NZ_CP042582_1_2951513_2950020 or NZ_CP042582_1_2965602_2967047 or NZ_CP042582_1_3060313_3058838 or NZ_CP042582_1_3361467_3360052 or NZ_CP042582_1_4032050_4030602 or NZ_CP042582_1_4076537_4075089 or NZ_CP042582_1_5062143_5063585 or NZ_CP042582_1_5118402_5119871 or NZ_CP042582_1_5355824_5357293 or NZ_CP042582_1_714560_713142 or NZ_CP042582_1_716219_714801 or NZ_CP042582_1_722218_720725 or NZ_CP042582_1_957143_958567

37. 1-octanal dehydrogenase (NAD+), EC 1.2.1.3, 1.1.1.70
   H2O + NAD + octanal <=> 2 H+ + NADH + octanoate  (cytosol)
   Genes: NZ_CP042582_1_1089426_1090826 or NZ_CP042582_1_1453657_1452206 or NZ_CP042582_1_1991488_1992942 or NZ_CP042582_1_2425901_2427379 or NZ_CP042582_1_2951513_2950020 or NZ_CP042582_1_2965602_2967047 or NZ_CP042582_1_3060313_3058838 or NZ_CP042582_1_3361467_3360052 or NZ_CP042582_1_4032050_4030602 or NZ_CP042582_1_4076537_4075089 or NZ_CP042582_1_5062143_5063585 or NZ_CP042582_1_5118402_5119871 or NZ_CP042582_1_5355824_5357293 or NZ_CP042582_1_714560_713142 or NZ_CP042582_1_716219_714801 or NZ_CP042582_1_722218_720725 or NZ_CP042582_1_957143_958567

38. fatty aldehyde dehydrogenase, EC 1.2.1.3, 1.1.1.70
   H2O + NAD + 1-Octanal <=> 2 H+ + NADH + octanoate  (cytosol)
   Genes: NZ_CP042582_1_1089426_1090826 or NZ_CP042582_1_1453657_1452206 or NZ_CP042582_1_1991488_1992942 or NZ_CP042582_1_2425901_2427379 or NZ_CP042582_1_2951513_2950020 or NZ_CP042582_1_2965602_2967047 or NZ_CP042582_1_3060313_3058838 or NZ_CP042582_1_3361467_3360052 or NZ_CP042582_1_4032050_4030602 or NZ_CP042582_1_4076537_4075089 or NZ_CP042582_1_5062143_5063585 or NZ_CP042582_1_5118402_5119871 or NZ_CP042582_1_5355824_5357293 or NZ_CP042582_1_714560_713142 or NZ_CP042582_1_716219_714801 or NZ_CP042582_1_722218_720725 or NZ_CP042582_1_957143_958567

39. didemethylcitalopram:oxygen oxidoreductase(deaminating)(flavin-containing), EC 1.4.3.4, 1.4.3.9
   H2O + O2 + Didemethylcitalopram => H2O2 + NH3 + Citalopram aldehyde  (cytosol)

40. Citalopram:oxygen oxidoreductase(deaminating)(flavin-containing), EC 1.4.3.4, 1.4.3.9
   H2O + O2 + Citalopram => H2O2 + (CH3)2NH + Citalopram aldehyde  (cytosol)

41. Demethylcitalopram:oxygen oxidoreductase(deaminating)(flavin-containing), EC 1.4.3.4, 1.4.3.9
   H2O + O2 + Demethylcitalopram => H2O2 + Methanamine + Citalopram aldehyde  (cytosol)

42. 3-Butyn-1-al:NAD+ oxidoreductase, EC 1.2.1.3, 1.1.1.70
   H2O + NAD + 3-Butyn-1-al <=> 2 H+ + NADH + 3-Butynoate  (cytosol)
   Genes: NZ_CP042582_1_1089426_1090826 or NZ_CP042582_1_1453657_1452206 or NZ_CP042582_1_1991488_1992942 or NZ_CP042582_1_2425901_2427379 or NZ_CP042582_1_2951513_2950020 or NZ_CP042582_1_2965602_2967047 or NZ_CP042582_1_3060313_3058838 or NZ_CP042582_1_3361467_3360052 or NZ_CP042582_1_4032050_4030602 or NZ_CP042582_1_4076537_4075089 or NZ_CP042582_1_5062143_5063585 or NZ_CP042582_1_5118402_5119871 or NZ_CP042582_1_5355824_5357293 or NZ_CP042582_1_714560_713142 or NZ_CP042582_1_716219_714801 or NZ_CP042582_1_722218_720725 or NZ_CP042582_1_957143_958567

Subsystem: L-tryptophan degradation X (mammalian, via tryptamine)